Nucleotide Salvage Pathway in Prochlorococcus marinus str AS9601
Subsystem of EMBL GEMs Prochlorococcus marinus str AS9601, a genome-scale metabolic model of Prochlorococcus marinus str AS9601. It holds 55 reactions and 24 genes.
The model file names no subsystems; reactions are grouped by the subsystem or pathway that their identifiers have in BiGG, VMH, KEGG or MetaCyc, so a group may be only a fragment of its pathway.

reaction | equation | compartment | EC | gene rule | PMID
ADK1: Adenylate kinase | AMP + ATP <-> 2 ADP | cytosol | 2.7.4.3 | WP_011819153.1 | -
ADPRDP: ADPribose diphosphatase | ADPribose + H2O -> AMP + 2 H+ + Alpha-D-Ribose 5-phosphate | cytosol | 3.6.1.13 | WP_011817778.1 | -
ATPHs: ATP amine hydrolysis (spontaneous) | ATP + H+ + H2O -> ITP + Ammonium | cytosol | 3.5.4.18 | none (spontaneous) | -
NTP10: Nucleoside-triphosphatase (ITP) | H2O + ITP -> H+ + IDP + Phosphate | cytosol | 3.6.1.5 | WP_011817496.1 | -
NTPP9: Nucleoside triphosphate pyrophosphorylase (itp) | H2O + ITP -> H+ + IMP + Diphosphate | cytosol | 3.6.1.8 | WP_011818056.1 or WP_011819295.1 | -
CSND: Cytosine deaminase | Cytosine + H+ + H2O -> Ammonium + Uracil | cytosol | 3.5.4.1 | WP_011818922.1 or WP_041484530.1 | -
UPPRT: Uracil phosphoribosyltransferase | 5-Phospho-alpha-D-ribose 1-diphosphate + Uracil -> Diphosphate + UMP | cytosol | 2.4.2.9 | WP_011818280.1 or WP_011819048.1 | -
NTD2: 5'-nucleotidase (UMP) | H2O + UMP -> Phosphate + Uridine | cytosol | 3.1.3.5 | - | -
URIK1: Uridine kinase  ATPUridine | ATP + Uridine -> ADP + H+ + UMP | cytosol | 2.7.1.48 | WP_011818505.1 | -
UMPK: UMP kinase | ATP + UMP <-> ADP + UDP | cytosol | 2.7.4.4 | WP_011818030.1 or WP_011819204.1 | -
URIK2: Uridine kinase (GTP:Uridine) | GTP + Uridine -> GDP + H+ + UMP | cytosol | 2.7.1.48 | WP_011818505.1 | -
CYTK1: Cytidylate kinase (CMP) | ATP + CMP <-> ADP + CDP | cytosol | 2.7.4.25 | WP_011818030.1 or WP_011819204.1 | -
NDPK3: Nucleoside-diphosphate kinase (ATP:CDP) | ATP + CDP <-> ADP + CTP | cytosol | 2.7.4.6 | WP_011817525.1 | -
NTP5: Nucleoside-triphosphatase (CTP) | CTP + H2O -> CDP + H+ + Phosphate | cytosol | 3.6.1.5 | WP_011817496.1 | -
PYK4: Pyruvate kinase(4) | CDP + H+ + Phosphoenolpyruvate -> CTP + Pyruvate | cytosol | 2.7.1.40 | WP_011818389.1 | -
NTPP4: Nucleoside triphosphate pyrophosphorylase (ctp) | CTP + H2O -> CMP + H+ + Diphosphate | cytosol | 3.6.1.8 | WP_011819295.1 | -
RNDR3: Ribonucleoside-diphosphate reductase (CDP) | CDP + Reduced thioredoxin -> DCDP + H2O + Oxidized thioredoxin | cytosol | 1.17.4.1 | - | -
CYTK2: Cytidylate kinase (dCMP) | ATP + DCMP <-> ADP + DCDP | cytosol | 2.7.4.25 | WP_011818030.1 | -
NDPK7: Nucleoside-diphosphate kinase (ATP:dCDP) | ATP + DCDP <-> ADP + DCTP | cytosol | 2.7.4.6 | WP_011817525.1 | -
DCTPD: DCTP deaminase | DCTP + H+ + H2O -> DUTP + Ammonium | cytosol | 3.5.4.13 | WP_011817738.1 | -
DUTPDP: DUTP diphosphatase | DUTP + H2O -> DUMP + H+ + Diphosphate | cytosol | 3.6.1.23 | WP_011819295.1 | -
TMDS: Thymidylate synthase | DUMP + 5,10-Methylenetetrahydrofolate -> 7,8-Dihydrofolate + DTMP | cytosol | 2.1.1.45 | WP_011817737.1 | -
DTMPK: DTMP kinase | ATP + DTMP <-> ADP + DTDP | cytosol | 2.7.4.9 | WP_011817622.1 | -
NDPK4: Nucleoside-diphosphate kinase (ATP:dTDP) | ATP + DTDP <-> ADP + DTTP | cytosol | 2.7.4.6 | WP_011817525.1 | -
NTPP7: Nucleoside triphosphate pyrophosphorylase (dttp) | DTTP + H2O -> DTMP + H+ + Diphosphate | cytosol | 3.6.1.19 | WP_011819295.1 | -
NTD5: 5'-nucleotidase (dTMP) | DTMP + H2O -> Phosphate + Thymidine | cytosol | 3.1.3.89 | - | -
TMDPP: Thymidine phosphorylase | Phosphate + Thymidine <-> 2-Deoxy-D-ribose 1-phosphate + Thymine | cytosol | 2.4.2.4 | - | -
URIDK2r: Uridylate kinase (dUMP) | ATP + DUMP <-> ADP + DUDP | cytosol | 2.7.4.9 | WP_011818030.1 | -
NDPK6: Nucleoside-diphosphate kinase (ATP:dUDP) | ATP + DUDP <-> ADP + DUTP | cytosol | 2.7.4.6 | WP_011817525.1 | -
NTPP3: Nucleoside triphosphate pyrophosphorylase (dctp) | DCTP + H2O -> DCMP + H+ + Diphosphate | cytosol | 3.6.1.65 | WP_011819295.1 | -
GTPHs: GTP amine hydrolysis (spontaneous) | GTP + H+ + H2O -> Ammonium + XTP | cytosol | - | none (spontaneous) | -
NTPP11: Nucleoside triphosphate pyrophosphorylase (xtp) | H2O + XTP -> H+ + Diphosphate + Xanthosine 5'-phosphate | cytosol | 3.6.1.66 | WP_011818056.1 or WP_041484588.1 | -
GUAPRT: Guanine phosphoribosyltransferase | Guanine + 5-Phospho-alpha-D-ribose 1-diphosphate -> GMP + Diphosphate | cytosol | 2.4.2.8 | WP_011818660.1 | -
GK1: Guanylate kinase (GMP:ATP) | ATP + GMP <-> ADP + GDP | cytosol | 2.7.4.8 | WP_011817978.1 | -
NDPK1: Nucleoside-diphosphate kinase (ATP:GDP) | ATP + GDP <-> ADP + GTP | cytosol | 2.7.4.6 | WP_011817525.1 | -
NDPK2: Nucleoside-diphosphate kinase (ATP:UDP) | ATP + UDP <-> ADP + UTP | cytosol | 2.7.4.6 | WP_011817525.1 | -
NTPP8: Nucleoside triphosphate pyrophosphorylase (utp) | H2O + UTP -> H+ + Diphosphate + UMP | cytosol | 3.6.1.8 | WP_011819295.1 | -
NNATr: Nicotinate-nucleotide adenylyltransferase | ATP + H+ + Nicotinate D-ribonucleotide <-> Deamino-NAD+ + Diphosphate | cytosol | 2.7.7.18 | WP_011819060.1 | -
NTD4: 5'-nucleotidase (CMP) | CMP + H2O -> Cytidine + Phosphate | cytosol | 3.1.3.91 | WP_011818890.1 | -
CYTDK2: Cytidine kinase (GTP) | Cytidine + GTP -> CMP + GDP + H+ | cytosol | 2.7.1.48 | WP_011818505.1 | -
NTD7: 5'-nucleotidase (AMP) | AMP + H2O -> Adenosine + Phosphate | cytosol | 3.1.3.5 | WP_011818890.1 | -
ADNK1: Adenosine kinase | Adenosine + ATP -> ADP + AMP + H+ | cytosol | 2.7.1.74 | WP_011818014.1 | -
PUNP1: Purine-nucleoside phosphorylase (Adenosine) | Adenosine + Phosphate <-> Adenine + Alpha-D-Ribose 1-phosphate | cytosol | 2.4.2.1 | - | -
ADPT: Adenine phosphoribosyltransferase | Adenine + 5-Phospho-alpha-D-ribose 1-diphosphate -> AMP + Diphosphate | cytosol | 2.4.2.8 | WP_011818660.1 | -
NTP3: Nucleoside-triphosphatase (GTP) | GTP + H2O -> GDP + H+ + Phosphate | cytosol | 3.6.5.6 | WP_011817496.1 | -
NTPP2: Nucleoside triphosphate pyrophosphorylase (gtp) | GTP + H2O -> GMP + H+ + Diphosphate | cytosol | 3.6.1.8 | WP_011819295.1 | -
NTPP6: Nucleoside triphosphate pyrophosphorylase (atp) | ATP + H2O -> AMP + H+ + Diphosphate | cytosol | 3.6.1.8 | WP_011819295.1 | -
PYK2: Pyruvate kinase(2) | H+ + Phosphoenolpyruvate + UDP -> Pyruvate + UTP | cytosol | 2.7.1.40 | WP_011818389.1 | -
PYK3: Pyruvate kinase(3) | GDP + H+ + Phosphoenolpyruvate -> GTP + Pyruvate | cytosol | 2.7.1.40 | WP_011818389.1 | -
RNDR2: Ribonucleoside-diphosphate reductase (GDP) | GDP + Reduced thioredoxin -> DGDP + H2O + Oxidized thioredoxin | cytosol | 1.17.4.1 | - | -
NDPK5: Nucleoside-diphosphate kinase (ATP:dGDP) | ATP + DGDP <-> ADP + DGTP | cytosol | 2.7.4.6 | WP_011817525.1 | -
RNTR1: Ribonucleoside triphosphate reductase  ATP | ATP + Reduced thioredoxin -> DATP + H2O + Oxidized thioredoxin | cytosol | 1.17.4.2 | - | -
NDPK8: Nucleoside-diphosphate kinase (ATP:dADP) | ATP + DADP <-> ADP + DATP | cytosol | 2.7.4.6 | WP_011817525.1 | -
NTPP5: Nucleoside triphosphate pyrophosphorylase (datp) | DATP + H2O -> DAMP + H+ + Diphosphate | cytosol | 3.6.1.19 | WP_011819295.1 | -
DADK: Deoxyadenylate kinase | ATP + DAMP <-> ADP + DADP | cytosol | 2.7.4.3 | WP_011817791.1 or WP_011819153.1 | -